EMBL GEMs Mycobacterium triplex DSM 44626: genome-scale metabolic model of Mycobacterium triplex DSM 44626
Built automatically with CarveMe from the RefSeq genome (Machado et al. 2018, PMID 30192979).

The model has 1350 reactions, 992 metabolites and 901 genes. Metabolites by compartment: cytosol 773, extracellular space 119, periplasm 100.
The model file names no subsystems; reactions are grouped by the subsystem or pathway that their identifiers have in BiGG, VMH, KEGG or MetaCyc, so a group may be only a fragment of its pathway.

Subsystems (reactions, genes):
- Exchange and demand reactions: 119, 0
- Cofactor and Prosthetic Group Biosynthesis: 110, 102
- Alternate Carbon Metabolism: 89, 98
- Nucleotide Salvage Pathway: 76, 56
- Transport, Inner Membrane: 69, 21
- Transport: 69, 47
- Glycerophospholipid metabolism: 65, 22
- Cell Envelope Biosynthesis: 60, 45
- Membrane Lipid Metabolism: 50, 47
- Arginine and proline metabolism: 35, 32
- Transport, Outer Membrane Porin: 30, 1
- Transport, extracellular: 27, 14
- Glycolysis / Gluconeogenesis: 22, 32
- Purine and Pyrimidine Biosynthesis: 20, 22
- Tyrosine, Tryptophan, and Phenylalanine Metabolism: 20, 21
- Membrane Metabolism: 19, 9
- Inorganic Ion Transport and Metabolism: 19, 16
- Oxidative Phosphorylation: 19, 47
- Reactions with no subsystem: 17, 14
- Methionine Metabolism: 16, 14
- Valine, leucine, and isoleucine metabolism: 14, 14
- Aromatic Compounds Degradation, B Ketoadipate pathway: 13, 17
- Citric Acid Cycle: 13, 20
- Aromatic Compounds Degradation, Toluene Pathway: 12, 8
- Threonine and Lysine Metabolism: 12, 16
- Aromatic Compound degradation: 12, 10
- Fatty Acid Metabolism: 12, 9
- Pyruvate metabolism: 11, 15
- Pentose phosphate pathway: 11, 11
- Folate Metabolism: 11, 11
- Nitrogen metabolism: 10, 11
- Histidine metabolism: 10, 12
- Carbohydrates and related molecules: 9, 4
- Glycine and Serine Metabolism: 9, 13
- Redox Metabolism: 8, 8
- Phosphate and sulfur: 8, 2
- Anaplerotic Reactions: 8, 8
- Transport, Outer Membrane: 7, 1
- Vitamins and Cofactor Biosynthesis: 7, 5
- Cysteine Metabolism: 7, 16
- 4 hydroxyphenylacetate catabolism: 6, 5
- Alanine and Aspartate Metabolism: 6, 9
- Lysine metabolism: 6, 4
- Fatty acid activation: 6, 9
- Central Metabolism: 6, 10
- Lipids: 5, 3
- Sulfur metabolism: 5, 4
- Putative Transporters: 5, 0
- Glutamate metabolism: 5, 6
- Murein Recycling: 4, 3
- TCA cycle: 4, 8
- Methylglyoxal Metabolism: 4, 8
- Other Amino Acid Metabolism: 4, 5
- Polyprenyl Metabolism: 4, 1
- Glyoxylate Metabolism: 4, 4
- Amino acids and related molecules: 4, 2
- Energy Metabolism: 4, 4
- Aromatic Acid Breakdown: 3, 2
- Butanoate metabolism: 3, 6
- Tyrosine metabolism: 3, 3
- Fatty Acid Degradation: 3, 8
- Riboflavin metabolism: 3, 4
- Amino Acid Metabolism: 3, 5
- Starch and sucrose metabolism: 3, 3
- Membrane bioenergetics: 3, 2
- Valine, leucine and isoleucine degradation: 3, 4
- Fructose and mannose metabolism: 3, 2
- Murein Biosynthesis: 3, 3
- Glycolysis: 2, 2
- Propanoate metabolism: 2, 9
- Nucleotide Metabolism: 2, 2
- Purine synthesis: 2, 1
- Glycerolipid metabolism: 2, 4
- Glycine, serine and threonine metabolism: 2, 5
- Alternate Carbon and Nitrogen source, Amines and Polyamines Metabolism: 2, 3
- Glycerolipid Synthesis: 2, 1
- Secondary transporters: 2, 0
- Purine metabolism: 2, 1
- Wood Ljungadhl Pathway: 2, 2
- Galactose metabolism: 2, 0
- Glucan Metabolism: 2, 1
- Glyoxylate and dicarboxylate metabolism: 2, 4
- Channel-type facilitator: 2, 2
- Sugar Metabolism: 2, 2
- NAD Metabolism: 2, 1
- Biomass and maintenance functions: 2, 3
- Gluconeogenesis: 2, 2
- Phenylalanine metabolism: 2, 1
- Respiration: 2, 2
- Cofactor Metabolism: 2, 2
- Xylan Metabolism: 2, 1
- Benzoate degradation: 1, 5
- Urea cycle and metabolism of amino groups: 1, 1
- Aminosugars metabolism: 1, 1
- Transport of unknown mechanism: 1, 0
- Thiamine metabolism: 1, 1
- IMP Biosynthesis: 1, 3
- Ubiquinone Biosynthesis: 1, 1
- Coenzymes and prosthetic groups: 1, 1
- Cellulose Metabolism: 1, 0
- Pyrimidine metabolism: 1, 1
- Folate biosynthesis: 1, 0
- UTP/CTP de novo Synthesis: 1, 1
- Methane metabolism: 1, 1
- Photosynthesis: 1, 0
- Respiratory chain: 1, 2
- One carbon pool by folate: 1, 1
- Glutathione metabolism: 1, 1
- Glycine, serine, alanine, and threonine metabolism: 1, 1
- Laminarine Metabolism: 1, 1
- Inositol phosphate metabolism: 1, 1
- 1 2 Propanediol Catabolism: 1, 1
- Inositol Metabolism: 1, 1
- Nicotinate and nicotinamide metabolism: 1, 1
- Other: 1, 0
- Nitrite metabolism: 1, 1
- CoA Biosynthesis: 1, 1
- Vitamin B6 metabolism: 1, 2
- Pyridoxine Metabolism: 1, 1
- Nucleotides: 1, 2
- Oxidoreduction of electron transfer metabolites: 1, 1
- Cofactor and Prosthetic Group Metabolism: 1, 4
- Tryptophan metabolism: 1, 2
- UREA CYCLE: 1, 3
- Nucleotides and nucleic acids: 1, 0

Biomass reaction Biomass reaction: 0.000215957 10-Formyltetrahydrofolate + 0.497466 L-Alanine + 0.000215957 S-Adenosyl-L-methionine + 0.286451 L-Arginine + 0.233442 L-Asparagine + 0.233442 L-Aspartate + 52.4155 ATP + 0.00504062 Calcium + 0.00504062 Chloride + 0.000557809 Coenzyme A + 9.68419e-05 Co2+ + 0.129292 CTP + 0.000686609 Cu2+ + 0.0886878 L-Cysteine + 0.0253397 DATP + 0.0261638 DCTP + 0.0261638 DGTP + 0.0253397 DTTP + 0.000215957 Flavin adenine dinucleotide oxidized + 0.00650293 Fe2+ + 0.00756142 Fe3+ + 0.254849 L-Glutamine + 0.254849 L-Glutamate + 0.59329 Glycine + 0.208303 GTP + 47.0666 H2O + 0.0917461 L-Histidine + 0.281354 L-Isoleucine + 0.189029 Potassium + 0.436303 L-Leucine + 0.332324 L-Lysine + 0.148832 L-Methionine + 0.00840103 Magnesium + 0.000215957 5,10-Methylenetetrahydrofolate + 0.000669178 Mn2+ + 9.68419e-05 Menaquinol 8 + 0.00177318 Nicotinamide adenine dinucleotide + 0.000432883 Nicotinamide adenine dinucleotide phosphate + 0.179414 L-Phenylalanine + 0.214074 L-Proline + 0.000215957 Pyridoxal 5'-phosphate + 0.000215957 Riboflavin + 0.208977 L-Serine + 0.004201 Sulfate + 0.000215957 5,6,7,8-Tetrahydrofolate + 0.000215957 Thiamine diphosphate + 0.245675 L-Threonine + 0.0550478 L-Tryptophan + 0.133541 L-Tyrosine + 0.0968419 Undecaprenyl-diphospho-N-acetylmuramoyl-(N-acetylglucosamine)-L-ala-D-glu-meso-2,6-diaminopimeloyl-D-ala-D-ala + 0.139553 UTP + 0.409798 L-Valine + 0.000330231 Zinc => 52.2462 ADP + 52.2462 H+ + 52.242 Phosphate + 0.749462 Diphosphate